# Fructose and mannose metabolism - Capnocytophaga canimorsus
KEGG pathway ccm00051
Organism: Capnocytophaga canimorsus (Prokaryotes > Bacteria > Bacteroidota > Capnocytophaga)
Genes are placed on KEGG's reference pathway by orthology. The organism may not use every step.
Class: Metabolism > Carbohydrate metabolism

[GDP-Man biosynthesis, Fru-6P => GDP-Man (module M01000, complete in this genome)]
1) D-Fructose 6-phosphate <=> D-Mannose 6-phosphate. D-Mannose 6-phosphate <=> D-Fructose 6-phosphate (R00772, EC 5.3.1.8). Catalysed by mannose-6-phosphate isomerase: Ccan_08440.
2) D-Mannose 6-phosphate <=> D-Mannose 1-phosphate (R01818, EC 5.4.2.8). Catalysed by phosphomannomutase: Ccan_06480.
3) D-Mannose 1-phosphate => GDP-mannose. GTP + D-Mannose 1-phosphate <=> Diphosphate + GDP-mannose (R00885, EC 2.7.7.13). Catalysed by mannose-1-phosphate guanylyltransferase: Ccan_19890.

[Further reactions]
  D-Fructose 6-phosphate => D-Fructose 1,6-bisphosphate. ATP + D-Fructose 6-phosphate <=> ADP + D-Fructose 1,6-bisphosphate (R00756, EC 2.7.1.11). Catalysed by 6-phosphofructokinase 1: Ccan_10230.
  D-Fructose 1,6-bisphosphate => D-Fructose 6-phosphate. D-Fructose 1,6-bisphosphate + H2O <=> D-Fructose 6-phosphate + Orthophosphate (R00762, EC 3.1.3.11). Catalysed by fructose-1,6-bisphosphatase I: Ccan_02830.
  D-Fructose 1,6-bisphosphate <=> D-Glyceraldehyde 3-phosphate. D-Fructose 1,6-bisphosphate <=> Glycerone phosphate + D-Glyceraldehyde 3-phosphate (R01068, EC 4.1.2.13). Catalysed by fructose-bisphosphate aldolase, class II: Ccan_16610.
  D-Glyceraldehyde 3-phosphate <=> Glycerone phosphate (R01015, EC 5.3.1.1). Catalysed by triosephosphate isomerase (TIM): Ccan_20660.
  D-Fructose 1-phosphate <=> Glycerone phosphate + D-Glyceraldehyde (R02568, EC 4.1.2.13). Catalysed by fructose-bisphosphate aldolase, class II: Ccan_16610.
  D-Allose 6-phosphate <=> D-Allulose 6-phosphate (R09030, EC 5.3.1.6). Catalysed by ribose 5-phosphate isomerase B: Ccan_00350.

[Modules complete in this genome]
  GDP-Man biosynthesis, Fru-6P => GDP-Man (M01000)
